FAD biosynthesis in Salegentibacter flavus

Class: Cofactor biosynthesis. Proteins placed by automatic annotation (unreviewed entries).

Sub-pathway: FAD from FMN
Step 1 of 1: FAD synthase (EC 2.7.7.2); riboflavin kinase (EC 2.7.1.26). Genes: SAMN05660413_00056 (A0A1I4XIA8)
  FMN + ATP + H(+) = FAD + diphosphate [RHEA:17237]
  riboflavin + ATP = FMN + ADP + H(+) [RHEA:14357]
